# Cadherin signaling - Polyodon spathula (Mississippi paddlefish)
KEGG pathway pspa04519
Organism: Polyodon spathula (Mississippi paddlefish) (Eukaryotes > Animals > Fishes > other Actinopterygii)
Genes are placed on KEGG's reference pathway by orthology. The organism may not use every step.

Interactions and regulation (reference wiring, genes placed by orthology)
* Key: -> activation, -| inhibition, => induced expression, =| repressed expression, --- binding, -+- dissociation, ..> indirect effect, -/- lost interaction, ... state change.
* the complex of 121315355 [WASF1]/121317563 [WASF1] + 121322118 [ABI2]/121323196 [ABI2] + 121298459 [C3ORF10]/121328351 [C3ORF10] + 121308904 [NCKAP1] group (121308904 [NCKAP1], 121308906 [NCKAP1], 121322189 [NCKAP1], 121322962 [NCKAP1]) + cyfip2 group (cyfip2, 121321010 [CYFIP], 121324850 [CYFIP], 121328084 [CYFIP]) -> arpc1b group (arpc1b, 121303547 [ARPC5], 121303631 [ARPC5], 121327263 [ARPC5], 121331020 [ARPC5], 121297196 [ARPC3], 121300050 [ARPC3], 121296009 [ARPC1A_B], 121301041 [ARPC1A_B], 121301216 [ARPC1A_B], 121331286 [ARPC1A_B], 121310187 [ACTR3], 121314056 [ACTR3], 121322367 [ACTR3], 121322931 [ACTR3], 121310052 [ACTR2], 121310053 [ACTR2], 121316120 [ACTR2], 121317244 [ACTR2], 121321930 [ARPC2], 121322817 [ARPC2])
* arpc1b group -> 121294181 [ACTB_G1] group (121294181 [ACTB_G1], 121295310 [ACTB_G1], 121296069 [ACTB_G1], 121300962 [ACTB_G1])
* wnt4 group (wnt4, wnt1, wnt3, wnt3a, wnt6b, wnt7aa, wnt10b, wnt9b, wnt9a, 121318303 [WNT16], 121319809 [WNT16], 121325744 [WNT4], 121328232 [WNT4], 121299504 [WNT2], 121299512 [WNT2], 121318223 [WNT2], 121319887 [WNT2], 121314315 [WNT3], 121298157 [WNT5], 121318596 [WNT5], 121319539 [WNT5], 121329260 [WNT5], 121321402 [WNT6], 121318524 [WNT7], 121329389 [WNT7], 121297531 [WNT8], 121297599 [WNT8], 121297602 [WNT8], 121321844 [WNT8], 121325035 [WNT8], 121325887 [WNT8], 121321481 [WNT10], 121322633 [WNT10], 121295388 [WNT11], 121318944 [WNT11], 121320387 [WNT11], 121314316 [WNT9]) -> the complex of lrp6/121294405 [LRP5_6]/121329838 [LRP5_6] + fzd4 group (fzd4, 121296834 [FZD9_10], 121299604 [FZD9_10], 121308541 [FZD9_10], 121302009 [FZD2], 121324847 [FZD2], 121310915 [FZD5_8], 121314086 [FZD5_8], 121321415 [FZD5_8], 121322685 [FZD5_8], 121316025 [FZD3], 121313174 [FZD1_7], 121315013 [FZD1_7], 121322165 [FZD1_7], 121323682 [FZD1_7], 121313255 [FZD6], 121314929 [FZD6])
* the complex of lrp6/121294405 [LRP5_6]/121329838 [LRP5_6] + fzd4 group -> dvl1a group (dvl1a, 121305697 [DVL], 121306550 [DVL], 121322921 [DVL], 121326761 [DVL])
* dvl1a group -| the complex of gsk3ba/121327778 [GSK3B] + 121300589 [AXIN1] group (121300589 [AXIN1], 121330874 [AXIN1], 121295446 [AXIN2], 121296145 [AXIN2]) + 121301150 [APC] group (121301150 [APC], 121301651 [APC], 121301941 [APC], 121315888 [APC])
* cdh4 group (cdh4, cdh5, cdh17, 121313487 [CDH2], 121314432 [CDH2], 121320181 [CDH4], 121296311 [CDH5], 121314180 [CDH7], 121312744 [CDH10], 121312743 [CDH12], 121295995 [CDH13], 121325542 [CDH13], 121312749 [CDH20], 121321765 [CDH23], 121296306 [CDH1], 121325617 [CDH1]) -+- 121302282 [CTNND1] group (121302282 [CTNND1], 121307211 [CTNND1], 121313419 [CTNND2], 121314365 [CTNND2]); 121313013 [CTNNB1]/121314633 [CTNNB1]
* 121302282 [CTNND1] group -> 121304464 [VAV] group (121304464 [VAV], 121309756 [VAV], 121327207 [VAV], 121330988 [VAV])
* 121302282 [CTNND1] group -| 121298068 [RHOA] group (121298068 [RHOA], 121300002 [RHOA], 121305409 [RHOA], 121328543 [RHOA], 121328614 [RHOA])
* 121304464 [VAV] group -> cdc42 group (cdc42, 121296521 [CDC42], 121325747 [CDC42], 121328533 [CDC42]); rac3a group (rac3a, 121301266 [RAC1], 121330795 [RAC1], 121306175 [RAC2], 121306183 [RAC2], 121296673 [RAC3])
* 121298068 [RHOA] group -> rock1 group (rock1, rock2a, 121313516 [ROCK1], 121315517 [ROCK2])
* rock1 group -> chuk group (chuk, ikbkg, 121302294 [IKBKB], 121303214 [IKBKB]) (indirect effect)
* chuk group -> 121324547 [NFKBIA]/121330231 [NFKBIA] (phosphorylation)
* 121324547 [NFKBIA]/121330231 [NFKBIA] -+- the complex of 121296314 [NFKB1]/121321953 [NFKB1] + rela
* 121313013 [CTNNB1]/121314633 [CTNNB1] -> 121313013 [CTNNB1]/121314633 [CTNNB1] (indirect effect)
* 121313013 [CTNNB1]/121314633 [CTNNB1] -+- 121297395 [CTNNA] group (121297395 [CTNNA], 121317743 [CTNNA], 121324499 [CTNNA], 121325624 [CTNNA], 121331156 [CTNNA])
* 121313013 [CTNNB1]/121314633 [CTNNB1] -> the complex of lef1 group (lef1, 121296434 [LEF1], 121297274 [TCF7], 121324311 [TCF7], 121321701 [TCF7L2], 121325528 [TCF7L2], 121302353 [TCF7L1], 121303125 [TCF7L1]) + 121300700 [EP300] group (121300700 [EP300], 121301211 [EP300], 121306077 [EP300], 121331048 [EP300])
* 121297395 [CTNNA] group -| chuk group
* gsk3ba/121327778 [GSK3B] -| 121313013 [CTNNB1]/121314633 [CTNNB1] (phosphorylation)
* the complex of 121324950 [PCDHA] + 121296790 [PCDHGC] -| ptk2ba/121316233 [PTK2B]; 121313706 [PTK2]/121315174 [PTK2]
* ptk2ba/121316233 [PTK2B] -| rac3a group
* ptk2ba/121316233 [PTK2B] -| gsk3ba/121327778 [GSK3B] (phosphorylation)
* rac3a group -> 121315355 [WASF1]/121317563 [WASF1]
* 121296790 [PCDHGC] -> 121300589 [AXIN1] group (indirect effect)
* 121300589 [AXIN1] group -> the complex of gsk3ba/121327778 [GSK3B] + 121301150 [APC] group + 121296946 [CSNK1A]/121324387 [CSNK1A]
* 121296790 [PCDHGC] -| 121313013 [CTNNB1]/121314633 [CTNNB1]
* ppp1r1b/121301745 [PPP1R1B] -| ppp1cb group (ppp1cb, 121297200 [PPP1C], 121300004 [PPP1C], 121302127 [PPP1C], 121307312 [PPP1C], 121310072 [PPP1C], 121317328 [PPP1C])
* cdh4 group --- 121313013 [CTNNB1]/121314633 [CTNNB1]; 121301846 [JUP]; 121302282 [CTNND1] group
* cdh4 group -> 121313118 [EGFR] group (121313118 [EGFR], 121314598 [EGFR], 121301839 [ERBB2], 121324586 [ERBB2]); 121302321 [FGFR1]/121303070 [FGFR1]; 121318228 [MET]/121319884 [MET]; 121297173 [FLT4] group (121297173 [FLT4], 121324562 [FLT4], 121298162 [KDR], 121298165 [KDR], 121320053 [KDR]); igf1ra/121294410 [IGF1R]; pdgfrb group (pdgfrb, 121298148 [PDGFRA], 121320036 [PDGFRA], 121324756 [PDGFRB])
* 121302282 [CTNND1] group -> 121304876 [ARHGAP35]/121308036 [ARHGAP35]
* 121304876 [ARHGAP35]/121308036 [ARHGAP35] -| 121298068 [RHOA] group
* 121301846 [JUP] --- 121297395 [CTNNA] group
* 121297395 [CTNNA] group --- 121296457 [AJUBA] group (121296457 [AJUBA], 121305260 [AJUBA], 121306870 [AJUBA], 121312899 [AJUBA], 121314748 [AJUBA], 121325858 [AJUBA]); 121294181 [ACTB_G1] group; afdna group (afdna, lima1a, actn4, actn1, 121329856 [FMN1], 121315898 [AF6], 121294726 [TJP1], 121299175 [TJP1], 121321810 [VCL], 121325833 [VCL], 121303784 [ACTN1_4], 121329555 [ACTN1_4])
* 121297395 [CTNNA] group -> nf2b/121307767 [NF2]
* 121296457 [AJUBA] group -> the complex of 121294938 [TEAD] group (121294938 [TEAD], 121299690 [TEAD], 121300166 [TEAD], 121317831 [TEAD], 121319583 [TEAD], 121329577 [TEAD]) + yap1/wwtr1/121322818 [WWTR1] (indirect effect)
* 121296457 [AJUBA] group -| the complex of lats1 group (lats1, 121315822 [LATS1_2], 121320472 [LATS1_2], 121327811 [LATS1_2]) + 121300165 [MOB1]/121303147 [MOB1]/121317309 [MOB1]
* the complex of lats1 group + 121300165 [MOB1]/121303147 [MOB1]/121317309 [MOB1] -| the complex of 121294938 [TEAD] group + yap1/wwtr1/121322818 [WWTR1] (phosphorylation)
* afdna group --- 121294181 [ACTB_G1] group
* 121313013 [CTNNB1]/121314633 [CTNNB1] --- 121297395 [CTNNA] group
* nf2b/121307767 [NF2] -> the complex of sav1/121329826 [SAV1] + stk3/121313233 [STK3]
* the complex of sav1/121329826 [SAV1] + stk3/121313233 [STK3] -> lats1 group (phosphorylation)
* pcdh11 group (pcdh11, pcdh20l, pcdh7b, 121295385 [PCDHD1], 121296860 [PCDHD1], 121318706 [PCDHD1], 121320947 [PCDHD1], 121321121 [PCDHD1], 121323821 [PCDHD1], 121323983 [PCDHD1], 121327699 [PCDHD1], 121327894 [PCDHD1]) -| ppp1cb group; 121313013 [CTNNB1]/121314633 [CTNNB1]
* pcdh18a group (pcdh18a, pcdh19, 121297571 [PCDH12_17_18], 121295806 [PCDH19]) -> the complex of gsk3ba/121327778 [GSK3B] + 121301150 [APC] group + 121296946 [CSNK1A]/121324387 [CSNK1A] (indirect effect)
* pcdh18a/121297571 [PCDH12_17_18] -> taok1a group (taok1a, 121297518 [TAO], 121299777 [TAO], 121306749 [TAO])
* pcdh18a/121297571 [PCDH12_17_18] --- 121313487 [CDH2]/121314432 [CDH2]
* taok1a group -> 121300746 [MAP2K3]/121330854 [MAP2K3] (phosphorylation)
* 121300746 [MAP2K3]/121330854 [MAP2K3] -> mapk13 group (mapk13, mapk11, 121298255 [P38], 121299883 [P38], 121304626 [P38], 121304667 [P38], 121317948 [P38], zgc:171775) (phosphorylation)
* mapk13 group -> the complex of 121313487 [CDH2]/121314432 [CDH2] + pcdh18a/121297571 [PCDH12_17_18] + taok1a group
* 121313118 [EGFR] group -> hrasb group (hrasb, 121294598 [RRAS2], 121329965 [RRAS2], 121322484 [MRAS], 121322602 [MRAS], 121294911 [HRAS], 121318385 [KRAS], 121319713 [KRAS], 121300074 [NRAS], 121300091 [NRAS]) (indirect effect)
* hrasb group -> 121297980 [RAF1]/121328554 [RAF1]
* 121297980 [RAF1]/121328554 [RAF1] -> map2k1 group (map2k1, map2k2a, 121294557 [MAP2K1], 121304127 [MAP2K1], 121301294 [MAP2K2]) (phosphorylation)
* map2k1 group -> mapk3 group (mapk3, 121297147 [ERK], 121305215 [ERK], 121307738 [ERK]) (phosphorylation)
* pcdh18a/121297571 [PCDH12_17_18] --- the complex of 121315355 [WASF1]/121317563 [WASF1] + 121322118 [ABI2]/121323196 [ABI2] + 121298459 [C3ORF10]/121328351 [C3ORF10] + 121308904 [NCKAP1] group + cyfip2 group
* the complex of 121315355 [WASF1]/121317563 [WASF1] + 121322118 [ABI2]/121323196 [ABI2] + 121298459 [C3ORF10]/121328351 [C3ORF10] + 121308904 [NCKAP1] group + cyfip2 group -> arpc1b group
* 121294181 [ACTB_G1] group -> 121313487 [CDH2]/121314432 [CDH2]; gabrr2a group (gabrr2a, gabrr1, 121302661 [GABRR], 121318641 [GABRA], 121324723 [GABRA], 121324204 [GABRB], 121297596 [GABRG], 121328014 [GABRG], 121324763 [GABRP]) (indirect effect)
* pcdh18a group --- gabrr2a group; the complex of 121315355 [WASF1]/121317563 [WASF1] + 121322118 [ABI2]/121323196 [ABI2] + 121298459 [C3ORF10]/121328351 [C3ORF10] + 121308904 [NCKAP1] group + cyfip2 group
* 121316974 [ERBIN] -| 121321708 [SHOC2]/121326286 [SHOC2]
* 121321708 [SHOC2]/121326286 [SHOC2] -> hrasb group
* 121299819 [PKP1]/121304706 [PKP1] -| the complex of ywhaqa group (ywhaqa, ywhaba, ywhae1, 121297946 [YWHAB_Q_Z], 121313242 [YWHAB_Q_Z], 121314939 [YWHAB_Q_Z], 121315401 [YWHAB_Q_Z], 121297394 [YWHAG_H], 121300130 [YWHAG_H], 121308007 [YWHAG_H]) + yap1/wwtr1/121322818 [WWTR1]
* 121321765 [CDH23] --- 121329488 [USH1C]
* 121329488 [USH1C] --- myo1d group (myo1d, myo1g, myo7aa, 121294512 [MYO1], 121299043 [MYO1], 121299934 [MYO1], 121301072 [MYO1], 121301591 [MYO1], 121306948 [MYO1], 121307691 [MYO1], 121308673 [MYO1], 121322459 [MYO1], 121323526 [MYO1])
* wnt4 group -> the complex of lrp6/121294405 [LRP5_6]/121329838 [LRP5_6] + fzd4 group
* the complex of lrp6/121294405 [LRP5_6]/121329838 [LRP5_6] + fzd4 group -> 121313013 [CTNNB1]/121314633 [CTNNB1] (indirect effect)
* 121313013 [CTNNB1]/121314633 [CTNNB1] -> the complex of lef1 group + 121300700 [EP300] group
* 121301846 [JUP] -| 121313013 [CTNNB1]/121314633 [CTNNB1]
* the complex of 121329888 [PKP3]/121299819 [PKP1]/121304706 [PKP1] + 121301846 [JUP] --- vim group (vim, 121301833 [KRT1], 121301890 [KRT1], 121317705 [DES], 121298754 [VIM], 121319616 [VIM])
* celsr1a group (celsr1a, 121298341 [CELSR3], 121331104 [CELSR3], 121299973 [CELSR2], 121304691 [CELSR2], 121319756 [CELSR1]) --- the complex of celsr1a group + vangl2 group (vangl2, 121307187 [VANGL], 121320724 [VANGL], 121328096 [VANGL])
* 121296804 [FAT1_3] --- 121328822 [RERE]/121328841 [RERE]; 121322118 [ABI2] group (cyfip2, 121322118 [ABI2], 121323196 [ABI2], 121308904 [NCKAP1], 121308906 [NCKAP1], 121322189 [NCKAP1], 121322962 [NCKAP1], 121321010 [CYFIP], 121324850 [CYFIP], 121328084 [CYFIP], 121298459 [C3ORF10], 121328351 [C3ORF10], 121315355 [WASF1], 121317563 [WASF1]); enah group (enah, 121317140 [ENAH], 121303743 [VASP], 121304860 [VASP])
* vangl2 group -> prickle3 group (prickle3, 121298172 [PRICKLE], 121318127 [PRICKLE], 121319975 [PRICKLE], 121329204 [PRICKLE])
* 121298157 [WNT5] group (121298157 [WNT5], 121318596 [WNT5], 121319539 [WNT5], 121329260 [WNT5], 121295388 [WNT11], 121318944 [WNT11], 121320387 [WNT11]) -> the complex of celsr1a group + fzd4 group
* the complex of celsr1a group + fzd4 group -> the complex of dvl1a group + ankrd6b/121315449 [ANKRD6]
* the complex of dvl1a group + ankrd6b/121315449 [ANKRD6] -> 121316220 [DAAM] group (121316220 [DAAM], 121317346 [DAAM], 121323979 [DAAM], 121330250 [DAAM])
* the complex of dvl1a group + ankrd6b/121315449 [ANKRD6] -> rac3a group (indirect effect)
* 121316220 [DAAM] group -+- 121298068 [RHOA] group
* 121298068 [RHOA] group -> mapk9 group (mapk9, 121301569 [JNK], 121316125 [JNK], 121321798 [JNK], 121324174 [JNK], 121325682 [JNK]) (indirect effect)
* rac3a group -> mapk9 group (indirect effect)

Genes
* 121299504: wingless-type MMTV integration site family, member 2 [K00182]
* 121299512: wingless-type MMTV integration site family, member 2 [K00182]
* 121318223: wingless-type MMTV integration site family, member 2 [K00182]
* 121319887: wingless-type MMTV integration site family, member 2 [K00182]
* wnt3 (121301737): proto-oncogene Wnt-3 [K00312]
* wnt3a (121312840): protein Wnt-3a [K00312]
* 121314315: wingless-type MMTV integration site family, member 3 [K00312]
* 121325744: wingless-type MMTV integration site family, member 4 [K00408]
* 121328232: wingless-type MMTV integration site family, member 4 [K00408]
* wnt4 (121329401): protein Wnt-4a [K00408]
* 121298157: wingless-type MMTV integration site family, member 5 [K00444]
* 121318596: wingless-type MMTV integration site family, member 5 [K00444]
* 121319539: wingless-type MMTV integration site family, member 5 [K00444]
* 121329260: wingless-type MMTV integration site family, member 5 [K00444]
* 121321402: wingless-type MMTV integration site family, member 6 [K00445]
* wnt6b (121322785): protein Wnt-6 [K00445]
* wnt7aa (121297670): wingless-type MMTV integration site family, member 7Aa [K00572]
* 121318524: wingless-type MMTV integration site family, member 7 [K00572]
* 121329389: wingless-type MMTV integration site family, member 7 [K00572]
* 121297531: wingless-type MMTV integration site family, member 8 [K00714]
* 121297599: wingless-type MMTV integration site family, member 8 [K00714]
* 121297602: wingless-type MMTV integration site family, member 8 [K00714]
* 121321844: wingless-type MMTV integration site family, member 8 [K00714]
* 121325035: wingless-type MMTV integration site family, member 8 [K00714]
* 121325887: wingless-type MMTV integration site family, member 8 [K00714]
* wnt9b (121301699): protein Wnt-9b [K01064]
* wnt9a (121312839): protein Wnt-9a [K01064]
* 121314316: wingless-type MMTV integration site family, member 9 [K01064]
* wnt10b (121309033): protein Wnt-10b [K01357]
* 121321481: wingless-type MMTV integration site family, member 10 [K01357]
* 121322633: wingless-type MMTV integration site family, member 10 [K01357]
* 121295388: wingless-type MMTV integration site family, member 11 [K01384]
* 121318944: wingless-type MMTV integration site family, member 11 [K01384]
* 121320387: wingless-type MMTV integration site family, member 11 [K01384]
* 121318303: wingless-type MMTV integration site family, member 16 [K01558]
* 121319809: wingless-type MMTV integration site family, member 16 [K01558]
* 121301150: adenomatous polyposis coli protein 2-like [K02085]
* 121301651: adenomatous polyposis coli protein 2-like [K02085]
* 121301941: adenomatous polyposis coli protein-like isoform X1 [K02085]
* 121315888: adenomatous polyposis coli protein-like isoform X1 [K02085]
* 121313013: catenin beta 1 [K02105]
* 121314633: catenin beta 1 [K02105]
* 121300589: axin-1-like [K02157]
* 121330874: axin-1-like isoform X1 [K02157]
* 121302009: frizzled-2-like [K02235]
* 121324847: frizzled-2 [K02235]
* 121316025: frizzled-3 isoform X1 [K02329]
* 121305697: segment polarity protein dishevelled [K02353]
* 121306550: segment polarity protein dishevelled [K02353]
* 121322921: segment polarity protein dishevelled [K02353]
* 121326761: segment polarity protein dishevelled [K02353]
* dvl1a (121329152): segment polarity protein dishevelled homolog DVL-1 [K02353]
* fzd4 (121302901): frizzled-4 [K02354]
* 121310915: frizzled-8-like [K02375]
* 121314086: frizzled-8-like [K02375]
* 121321415: frizzled-5-like [K02375]
* 121322685: frizzled-5-like [K02375]
* 121313255: frizzled-6-like isoform X1 [K02376]
* 121314929: frizzled-6-like [K02376]
* 121313174: frizzled-1-like [K02432]
* 121315013: frizzled-1-like [K02432]
* 121322165: frizzled-7-A-like [K02432]
* 121323682: frizzled-7-A [K02432]
* 121296314: nuclear factor NF-kappa-B p105 subunit-like [K02580]
* 121321953: nuclear factor NF-kappa-B p105 subunit-like isoform X1 [K02580]
* 121297274: transcription factor 7-like 2 isoform X1 [K02620]
* 121324311: lymphoid enhancer-binding factor 1-like isoform X1 [K02620]
* 121294911: GTPase HRas [K02833]
* hrasb (121330312): HRas proto-oncogene, GTPase b [K02833]
* 121296834: frizzled-10-B-like [K02842]
* 121299604: frizzled-10-B-like [K02842]
* 121308541: frizzled-9 [K02842]
* 121294405: low density lipoprotein receptor-related protein 5/6 [K03068]
* lrp6 (121318533): low-density lipoprotein receptor-related protein 6 isoform X1 [K03068]
* 121329838: low density lipoprotein receptor-related protein 5/6 [K03068]
* gsk3ba (121320753): glycogen synthase kinase-3 beta isoform X1 [K03083; EC 2.7.11.26]
* 121327778: glycogen synthase kinase-3 beta-like isoform X1 [K03083; EC 2.7.11.26]
* wnt1 (121307173): protein Wnt-1 [K03209]
* 121313118: epidermal growth factor receptor-like isoform X1 [K04361; EC 2.7.10.1]
* 121314598: epidermal growth factor receptor-like [K04361; EC 2.7.10.1]
* 121302321: fibroblast growth factor receptor 1-like isoform X1 [K04362; EC 2.7.10.1]
* 121303070: fibroblast growth factor receptor 1-like isoform X1 [K04362; EC 2.7.10.1]
* 121298148: platelet-derived growth factor receptor alpha-like isoform X1 [K04363; EC 2.7.10.1]
* 121320036: platelet-derived growth factor receptor alpha-like isoform X1 [K04363; EC 2.7.10.1]
* 121297980: RAF proto-oncogene serine/threonine-protein kinase-like isoform X1 [K04366; EC 2.7.11.1]
* 121328554: RAF proto-oncogene serine/threonine-protein kinase-like isoform X1 [K04366; EC 2.7.11.1]
* 121294557: dual specificity mitogen-activated protein kinase kinase 1-like [K04368; EC 2.7.12.2]
* map2k1 (121298929): dual specificity mitogen-activated protein kinase kinase 1 [K04368; EC 2.7.12.2]
* 121304127: dual specificity mitogen-activated protein kinase kinase 1-like [K04368; EC 2.7.12.2]
* map2k2a (121300828): dual specificity mitogen-activated protein kinase kinase 2a [K04369; EC 2.7.12.2]
* 121301294: dual specificity mitogen-activated protein kinase kinase 2 [K04369; EC 2.7.12.2]
* 121297147: mitogen-activated protein kinase 1-like [K04371; EC 2.7.11.24]
* 121305215: mitogen-activated protein kinase 1-like [K04371; EC 2.7.11.24]
* mapk3 (121306857): mitogen-activated protein kinase 3 isoform X1 [K04371; EC 2.7.11.24]
* 121307738: mitogen-activated protein kinase 1 [K04371; EC 2.7.11.24]
* 121295446: axin-2-like [K04385]
* 121296145: axin-2-like [K04385]
* 121301266: Ras-related C3 botulinum toxin substrate 1 [K04392]
* 121330795: Ras-related C3 botulinum toxin substrate 1 [K04392]
* 121296521: cell division control protein 42 homolog [K04393]
* 121325747: cell division control protein 42 homolog [K04393]
* 121328533: cell division control protein 42 homolog isoform X1 [K04393]
* cdc42 (121328616): cell division control protein 42 homolog isoform X1 [K04393]
* 121313233: serine/threonine kinase 3 [K04412]
* stk3 (121314948): serine/threonine-protein kinase 3 [K04412]
* 121297518: serine/threonine-protein kinase TAO3 isoform X1 [K04429; EC 2.7.11.1]
* 121299777: serine/threonine-protein kinase TAO3-like isoform X1 [K04429; EC 2.7.11.1]
* 121306749: serine/threonine-protein kinase TAO2-like [K04429; EC 2.7.11.1]
* taok1a (121308649): serine/threonine-protein kinase TAO1 isoform X1 [K04429; EC 2.7.11.1]
* 121300746: dual specificity mitogen-activated protein kinase kinase 3-like isoform X1 [K04432; EC 2.7.12.2]
* 121330854: dual specificity mitogen-activated protein kinase kinase 3-like [K04432; EC 2.7.12.2]
* mapk9 (121296957): mitogen-activated protein kinase 9 isoform X1 [K04440; EC 2.7.11.24]
* 121301569: mitogen-activated protein kinase 10 isoform X1 [K04440; EC 2.7.11.24]
* 121316125: mitogen-activated protein kinase 10-like isoform X1 [K04440; EC 2.7.11.24]
* 121321798: mitogen-activated protein kinase 8-like isoform X1 [K04440; EC 2.7.11.24]
* 121324174: mitogen-activated protein kinase 9-like isoform X1 [K04440; EC 2.7.11.24]
* 121325682: mitogen-activated protein kinase 8 isoform X1 [K04440; EC 2.7.11.24]
* 121298255: mitogen-activated protein kinase 14A-like isoform X1 [K04441; EC 2.7.11.24]
* mapk13 (121299882): mitogen-activated protein kinase 13 isoform X1 [K04441; EC 2.7.11.24]
* 121299883: mitogen-activated protein kinase 14A isoform X1 [K04441; EC 2.7.11.24]
* 121304626: mitogen-activated protein kinase 14A isoform X1 [K04441; EC 2.7.11.24]
* 121304667: mitogen-activated protein kinase 13-like [K04441; EC 2.7.11.24]
* 121317948: mitogen-activated protein kinase 12-like isoform X1 [K04441; EC 2.7.11.24]
* mapk11 (121317949): mitogen-activated protein kinase 11 [K04441; EC 2.7.11.24]
* zgc:171775 (121328667): STKc_p38 domain-containing protein [K04441; EC 2.7.11.24]
* chuk (121321809): inhibitor of nuclear factor kappa-B kinase subunit alpha [K04467; EC 2.7.11.10]
* 121302353: transcription factor 7-like 1-B [K04490]
* 121303125: transcription factor 7-like 1-A [K04490]
* 121321701: transcription factor 7-like 2 isoform X1 [K04491]
* 121325528: transcription factor 7-like 2 isoform X1 [K04491]
* 121296434: lymphoid enhancer-binding factor 1-like isoform X1 [K04492]
* lef1 (121321759): lymphoid enhancer-binding factor 1 isoform X1 [K04492]
* 121300700: CREB-binding protein-like isoform X1 [K04498; EC 2.3.1.48]
* 121301211: CREB-binding protein-like [K04498; EC 2.3.1.48]
* 121306077: LOW QUALITY PROTEIN: histone acetyltransferase p300-like [K04498; EC 2.3.1.48]
* 121331048: CREB-binding protein-like isoform X1 [K04498; EC 2.3.1.48]
* 121324431: presenilin 1 [K04505; EC 3.4.23.-]
* 121329794: presenilin 1 [K04505; EC 3.4.23.-]
* vangl2 (121302428): vang-like protein 2 [K04510]
* 121307187: vang-like [K04510]
* 121320724: vang-like [K04510]
* 121328096: vang-like [K04510]
* 121298172: prickle [K04511]
* 121318127: prickle [K04511]
* 121319975: prickle [K04511]
* prickle3 (121328967): prickle planar cell polarity protein 3 [K04511]
* 121329204: prickle [K04511]
* 121316220: dishevelled associated activator of morphogenesis [K04512]
* 121317346: dishevelled associated activator of morphogenesis [K04512]
* 121323979: dishevelled associated activator of morphogenesis [K04512]
* 121330250: dishevelled associated activator of morphogenesis [K04512]
* 121298068: Ras homolog gene family, member A [K04513]
* 121300002: Ras homolog gene family, member A [K04513]
* 121305409: Ras homolog gene family, member A [K04513]
* 121328543: Ras homolog gene family, member A [K04513]
* 121328614: Ras homolog gene family, member A [K04513]
* 121313516: rho-associated protein kinase 1-like [K04514; EC 2.7.11.39]
* rock1 (121314453): rho-associated protein kinase 1 [K04514; EC 2.7.11.39]
* 121317217: presenilin-2-like isoform X1 [K04522; EC 3.4.23.-]
* celsr1a (121318339): cadherin EGF LAG seven-pass G-type receptor 1 isoform X1 [K04600]
* 121319756: cadherin EGF LAG seven-pass G-type receptor 1-like isoform X1 [K04600]
* 121299973: cadherin EGF LAG seven-pass G-type receptor 2-like [K04601]
* 121304691: cadherin EGF LAG seven-pass G-type receptor 2-like [K04601]
* 121298341: cadherin EGF LAG seven-pass G-type receptor 3-like [K04602]
* 121331104: cadherin EGF LAG seven-pass G-type receptor 3-like [K04602]
* 121324547: NF-kappa-B inhibitor alpha-like [K04734]
* 121330231: NF-kappa-B inhibitor alpha-like [K04734]
* rela (121310074): transcription factor p65 isoform X1 [K04735]
* 121304420: sodium channel subunit beta-1-like isoform X1 [K04845]
* scn2b (121304050): voltage-gated sodium channel type II beta [K04846]
* scn3b (121309473): voltage-gated sodium channel type III beta [K04847]
* 121303931: voltage-gated sodium channel type IV beta [K04848]
* 121301839: receptor tyrosine-protein kinase erbB-2-like isoform X1 [K05083; EC 2.7.10.1]
* 121324586: receptor tyrosine-protein kinase erbB-2-like [K05083; EC 2.7.10.1]
* 121294410: insulin-like growth factor 1 receptor [K05087; EC 2.7.10.1]
* igf1ra (121298882): insulin-like growth factor 1a receptor isoform X1 [K05087; EC 2.7.10.1]
* pdgfrb (121297330): platelet-derived growth factor receptor beta [K05089; EC 2.7.10.1]
* 121324756: platelet-derived growth factor receptor beta-like [K05089; EC 2.7.10.1]
* 121297173: vascular endothelial growth factor receptor 3-like [K05097; EC 2.7.10.1]
* 121324562: vascular endothelial growth factor receptor 3-like [K05097; EC 2.7.10.1]
* 121298162: vascular endothelial growth factor receptor 2-like [K05098; EC 2.7.10.1]
* 121298165: vascular endothelial growth factor receptor 2-like [K05098; EC 2.7.10.1]
* 121320053: vascular endothelial growth factor receptor 2-like isoform X1 [K05098; EC 2.7.10.1]
* 121318228: hepatocyte growth factor receptor-like isoform X1 [K05099; EC 2.7.10.1]
* 121319884: hepatocyte growth factor receptor-like isoform X1 [K05099; EC 2.7.10.1]
* ryk (121323185): tyrosine-protein kinase RYK isoform X1 [K05128; EC 2.7.10.1]
* 121318641: gamma-aminobutyric acid receptor subunit alpha-3-like [K05175]
* 121324723: gamma-aminobutyric acid receptor subunit alpha-6-like isoform X1 [K05175]
* 121324204: gamma-aminobutyric acid receptor subunit beta-1 isoform X1 [K05181]
* 121297596: gamma-aminobutyric acid receptor subunit gamma-2 isoform X1 [K05186]
* 121328014: gamma-aminobutyric acid receptor subunit gamma-3-like [K05186]
* 121324763: gamma-aminobutyric acid receptor subunit pi-like [K05189]
* 121302661: gamma-aminobutyric acid receptor subunit rho [K05190]
* gabrr2a (121315446): gamma-aminobutyric acid receptor subunit rho [K05190]
* gabrr1 (121317597): gamma-aminobutyric acid receptor subunit rho [K05190]
* 121328822: arginine-glutamic acid dipeptide repeats protein-like isoform X1 [K05628]
* 121328841: arginine-glutamic acid dipeptide repeats protein-like [K05628]
* 121296306: B-cadherin-like isoform X1 [K05689]
* 121325617: B-cadherin-like [K05689]
* 121302282: catenin (cadherin-associated protein), delta 1 [K05690]
* 121307211: catenin (cadherin-associated protein), delta 1 [K05690]
* 121297395: catenin alpha [K05691]
* 121317743: catenin alpha [K05691]
* 121324499: catenin alpha [K05691]
* 121325624: catenin alpha [K05691]
* 121331156: catenin alpha [K05691]
* 121294181: actin, cytoplasmic 2 [K05692]
* 121295310: actin, cytoplasmic type 5 [K05692]
* 121296069: actin, cytoplasmic type 5 [K05692]
* 121300962: actin, cytoplasmic 2 [K05692]
* 121303784: actinin alpha 1/4 [K05699]
* actn4 (121304825): alpha-actinin-4 [K05699]
* actn1 (121324531): alpha-actinin-1 [K05699]
* 121329555: actinin alpha 1/4 [K05699]
* 121321810: vinculin [K05700]
* 121325833: vinculin [K05700]
* 121294726: tight junction protein 1 [K05701]
* 121299175: tight junction protein 1 [K05701]
* 121315898: afadin [K05702]
* afdna (121317024): afadin isoform X1 [K05702]
* 121313706: focal adhesion kinase 1-like isoform X1 [K05725; EC 2.7.10.2]
* 121315174: focal adhesion kinase 1 isoform X1 [K05725; EC 2.7.10.2]
* 121304464: proto-oncogene vav-like isoform X1 [K05730]
* 121309756: guanine nucleotide exchange factor VAV2-like isoform X1 [K05730]
* 121327207: guanine nucleotide exchange factor VAV3-like isoform X1 [K05730]
* 121330988: guanine nucleotide exchange factor VAV3-like isoform X1 [K05730]
* 121304876: rho GTPase-activating protein 35-like [K05732]
* 121308036: rho GTPase-activating protein 35-like [K05732]
* enah (121316009): protein enabled homolog isoform X1 [K05746]
* 121317140: LOW QUALITY PROTEIN: protein enabled homolog [K05746]
* cyfip2 (121297358): cytoplasmic FMR1-interacting protein 2 [K05749]
* 121321010: cytoplasmic FMR1-interacting protein 1 homolog [K05749]
* 121324850: cytoplasmic FMR1-interacting protein 2-like [K05749]
* 121328084: cytoplasmic FMR1-interacting protein 1 homolog [K05749]
* 121308904: nck-associated protein 1-like [K05750]
* 121308906: nck-associated protein 1-like [K05750]
* 121322189: LOW QUALITY PROTEIN: nck-associated protein 1-like [K05750]
* 121322962: nck-associated protein 1 isoform X1 [K05750]
* 121322118: abl interactor 2 isoform X1 [K05751]
* 121323196: LOW QUALITY PROTEIN: abl interactor 2-like [K05751]
* 121298459: probable protein BRICK1 [K05752]
* 121328351: probable protein BRICK1 [K05752]
* 121315355: WAS protein family, member 1 [K05753]
* 121317563: WAS protein family, member 1 [K05753]
* 121303547: actin related protein 2/3 complex, subunit 5 [K05754]
* 121303631: actin related protein 2/3 complex, subunit 5 [K05754]
* 121327263: actin related protein 2/3 complex, subunit 5 [K05754]
* 121331020: actin related protein 2/3 complex, subunit 5 [K05754]
* 121297196: actin related protein 2/3 complex, subunit 3 [K05756]
* 121300050: actin related protein 2/3 complex, subunit 3 [K05756]
* 121296009: actin related protein 2/3 complex, subunit 1A/1B [K05757]
* 121301041: actin related protein 2/3 complex, subunit 1A/1B [K05757]
* 121301216: actin related protein 2/3 complex, subunit 1A/1B [K05757]
* arpc1b (121330847): actin-related protein 2/3 complex subunit 1B [K05757]
* 121331286: actin related protein 2/3 complex, subunit 1A/1B [K05757]
* 121321930: actin related protein 2/3 complex, subunit 2 [K05758]
* 121322817: actin related protein 2/3 complex, subunit 2 [K05758]
* 121316233: protein-tyrosine kinase 2-beta-like isoform X1 [K05871; EC 2.7.10.2]
* ptk2ba (121317355): protein-tyrosine kinase 2-beta isoform X1 [K05871; EC 2.7.10.2]
* 121324418: MAGUK p55 subfamily member 5-like isoform X1 [K06091]
* 121329892: MAGUK p55 subfamily member 5-like isoform X1 [K06091]
* 121295836: multiple PDZ domain protein [K06095]
* amotl1 (121302895): angiomotin-like protein 1 isoform X1 [K06104]
* amotl2a (121323093): angiomotin-like 2a [K06104]
* psenen (121298588): presenilin enhancer 2 [K06170]
* 121304266: presenilin enhancer 2 [K06170]
* ncstn (121302404): nicastrin [K06171]
* 121294789: gamma-secretase subunit Aph-1b [K06172]
* 121301778: gamma-secretase subunit Aph-1b-like [K06172]
* 121297200: serine/threonine-protein phosphatase PP1-gamma catalytic subunit A isoform X1 [K06269; EC 3.1.3.16]
* 121300004: serine/threonine-protein phosphatase PP1-gamma catalytic subunit A [K06269; EC 3.1.3.16]
* 121302127: serine/threonine-protein phosphatase PP1-alpha catalytic subunit-like [K06269; EC 3.1.3.16]
* 121307312: serine/threonine-protein phosphatase alpha-2 isoform-like [K06269; EC 3.1.3.16]
* 121310072: serine/threonine-protein phosphatase PP1-beta catalytic subunit-like isoform X1 [K06269; EC 3.1.3.16]
* ppp1cb (121316199): serine/threonine-protein phosphatase PP1-beta catalytic subunit [K06269; EC 3.1.3.16]
* 121317328: serine/threonine-protein phosphatase PP1-beta catalytic subunit [K06269; EC 3.1.3.16]
* 121303743: vasodilator-stimulated phosphoprotein [K06274]
* 121304860: vasodilator-stimulated phosphoprotein [K06274]
* 121296311: cadherin 5, type 2, VE-cadherin [K06533]
* cdh5 (121325591): cadherin-5 [K06533]
* ywhae1 (121308632): tyrosine 3-monooxygenase/tryptophan 5-monooxygenase activation protein, epsilon polypeptide 1 isoform X1 [K06630]
* 121300165: MOB kinase activator 1B isoform X1 [K06685]
* 121303147: MOB kinase activator 1A [K06685]
* 121317309: MOB kinase activator 1B [K06685]
* 121294484: disintegrin and metalloproteinase domain-containing protein 10-like isoform X1 [K06704; EC 3.4.24.81]
* 121299163: disintegrin and metalloproteinase domain-containing protein 10-like isoform X1 [K06704; EC 3.4.24.81]
* si:ch1073-396h14.1 (121300696): disintegrin and metalloproteinase domain-containing protein 10 isoform X1 [K06704; EC 3.4.24.81]
* 121313487: cadherin-2-like [K06736]
* 121314432: LOW QUALITY PROTEIN: cadherin-2-like [K06736]
* cdh4 (121298073): cadherin 4, type 1, R-cadherin [K06797]
* 121320181: cadherin 4, type 1, R-cadherin [K06797]
* 121314180: cadherin-7-like [K06799]
* 121312744: cadherin 10, type 2, T2-cadherin [K06802]
* 121312743: cadherin-12-like [K06804]
* 121312749: cadherin-20-like [K06807]
* 121295995: cadherin-13-like isoform X1 [K06808]
* 121325542: cadherin-13-like [K06808]
* cdh17 (121314979): cadherin 17, LI cadherin [K06811]
* 121321765: cadherin-23-like isoform X1 [K06813]
* 121302294: inhibitor of nuclear factor kappa-B kinase subunit beta-like isoform X1 [K07209; EC 2.7.11.10]
* 121303214: inhibitor of nuclear factor kappa-B kinase subunit beta-like isoform X1 [K07209; EC 2.7.11.10]
* ikbkg (121329109): NF-kappa-B essential modulator isoform X1 [K07210]
* 121316168: gap junction alpha-1 protein [K07372]
* 121317299: gap junction alpha-1 protein-like [K07372]
* 121301833: keratin, type I cytoskeletal 19-like [K07604]
* 121301890: keratin, type I cytoskeletal 13-like [K07604]
* 121298754: vimentin-like [K07606]
* vim (121312694): vimentin [K07606]
* 121319616: desmin-like [K07606]
* 121317705: alpha-internexin-like [K07610]
* 121318385: GTPase KRas [K07827]
* 121319713: GTPase KRas [K07827]
* 121300074: GTPase NRas [K07828]
* 121300091: GTPase NRas [K07828]
* 121294598: Ras-related protein R-Ras2 [K07830]
* 121329965: Ras-related protein R-Ras2 [K07830]
* 121322484: Ras-related protein M-Ras [K07831]
* 121322602: Ras-related protein M-Ras [K07831]
* 121306175: Ras-related C3 botulinum toxin substrate 2 [K07860]
* 121306183: Ras-related C3 botulinum toxin substrate 2 [K07860]
* rac3a (121295764): ras-related C3 botulinum toxin substrate 3a [K07861]
* 121296673: Ras-related C3 botulinum toxin substrate 3 [K07861]
* 121315822: serine/threonine-protein kinase LATS1-like isoform X1 [K08791; EC 2.7.11.1]
* lats1 (121316937): serine/threonine-protein kinase LATS1 isoform X1 [K08791; EC 2.7.11.1]
* 121320472: serine/threonine-protein kinase LATS2-like [K08791; EC 2.7.11.1]
* 121327811: serine/threonine-protein kinase LATS2-like [K08791; EC 2.7.11.1]
* 121296946: casein kinase I-like isoform X1 [K08957; EC 2.7.11.1]
* 121324387: casein kinase I isoform X1 [K08957; EC 2.7.11.1]
* 121294938: transcriptional enhancer factor TEF-1-like [K09448]
* 121299690: transcriptional enhancer factor TEF-5 isoform X1 [K09448]
* 121300166: transcriptional enhancer factor TEF-5 isoform X1 [K09448]
* 121317831: transcriptional enhancer factor TEF-3-like [K09448]
* 121319583: transcriptional enhancer factor TEF-3-like [K09448]
* 121329577: transcriptional enhancer factor TEF-1 isoform X1 [K09448]
* 121301846: junction plakoglobin-like [K10056]
* 121294512: unconventional myosin-Ie-like isoform X1 [K10356]
* 121299043: unconventional myosin-Ie-like isoform X1 [K10356]
* 121299934: unconventional myosin-Ih-like isoform X1 [K10356]
* 121301072: unconventional myosin-If-like isoform X1 [K10356]
* 121301591: unconventional myosin-If-like isoform X1 [K10356]
* myo1d (121301893): unconventional myosin-Id isoform X1 [K10356]
* 121306948: unconventional myosin-Ie-like [K10356]
* 121307691: unconventional myosin-Ih-like [K10356]
* 121308673: unconventional myosin-Ic isoform X1 [K10356]
* myo1g (121314667): unconventional myosin-Ig isoform X1 [K10356]
* 121322459: unconventional myosin-Ib isoform X1 [K10356]
* 121323526: unconventional myosin-Ib-like isoform X1 [K10356]
* myo7aa (121302732): myosin VIIa [K10359]
* 121329856: LOW QUALITY PROTEIN: formin-like [K10367]
* 121299819: plakophilin-1-like isoform X1 [K10387]
* 121304706: plakophilin-1-like [K10387]
* 121316974: erbin-like isoform X1 [K12796]
* 121301745: protein phosphatase 1 regulatory subunit 1B-like [K15494]
* ppp1r1b (121324227): protein phosphatase 1 regulatory subunit 1B [K15494]
* 121297946: 14-3-3 protein beta/alpha-1-like [K16197]
* 121313242: 14-3-3 protein beta/alpha-1-like [K16197]
* 121314939: 14-3-3 protein beta/alpha-1-like [K16197]
* 121315401: 14-3-3 protein beta/alpha-1-like [K16197]
* ywhaqa (121317537): tyrosine 3-monooxygenase/tryptophan 5-monooxygenase activation protein, theta polypeptide a [K16197]
* ywhaba (121319475): 14-3-3 protein beta/alpha-A isoform X1 [K16197]
* 121297394: 14-3-3 protein eta isoform X1 [K16198]
* 121300130: 14-3-3 protein eta isoform X1 [K16198]
* 121308007: 14-3-3 protein gamma-B [K16198]
* 121324950: protocadherin alpha-C2-like isoform X1 [K16493]
* 121296790: protocadherin gamma-C5-like isoform X1 [K16497]
* 121295385: protocadherin-20-like [K16498]
* pcdh11 (121295529): protocadherin-11 X-linked isoform X1 [K16498]
* 121296860: protocadherin-1-like isoform X1 [K16498]
* 121318706: protocadherin-11 X-linked-like isoform X1 [K16498]
* pcdh20l (121318716): protocadherin-20 [K16498]
* 121320947: protocadherin-9-like isoform X1 [K16498]
* 121321121: protocadherin-20-like [K16498]
* 121323821: protocadherin-7-like isoform X1 [K16498]
* 121323983: protocadherin-1-like isoform X1 [K16498]
* 121327699: protocadherin-20-like [K16498]
* 121327894: protocadherin-9 isoform X1 [K16498]
* pcdh7b (121329106): protocadherin-7b isoform X1 [K16498]
* 121297571: protocadherin-12-like isoform X1 [K16499]
* pcdh18a (121325275): protocadherin-18a isoform X1 [K16499]
* 121296804: protocadherin Fat 2-like [K16506]
* 121296457: Wilms tumor protein 1-interacting protein homolog isoform X1 [K16682]
* 121305260: LIM domain-containing protein ajuba-like isoform X1 [K16682]
* 121306870: LIM domain-containing protein ajuba-like [K16682]
* 121312899: LIM domain-containing protein 1-like isoform X1 [K16682]
* 121314748: LIM domain-containing protein 1-like isoform X1 [K16682]
* 121325858: Wilms tumor protein 1-interacting protein homolog [K16682]
* nf2b (121305043): neurofibromin 2b (merlin) isoform X1 [K16684]
* 121307767: merlin [K16684]
* sav1 (121324159): scaffold protein salvador [K16686]
* 121329826: scaffold protein salvador [K16686]
* yap1 (121302551): transcriptional coactivator YAP1 [K16687]
* 121322818: WW domain-containing transcription regulator protein 1 [K16820]
* wwtr1 (121326734): WW domain-containing transcription regulator protein 1 [K16820]
* 121310052: actin-related protein 2 [K17260]
* 121310053: actin-related protein 2 [K17260]
* 121316120: actin-related protein 2 [K17260]
* 121317244: actin-related protein 2 [K17260]
* 121315517: rho-associated protein kinase 2-like isoform X1 [K17388; EC 2.7.11.39]
* rock2a (121317519): rho-associated protein kinase 2 isoform X1 [K17388; EC 2.7.11.39]
* 121310187: actin-related protein 3 [K18584]
* 121314056: actin-related protein 3 [K18584]
* 121322367: actin-related protein 3 [K18584]
* 121322931: actin-related protein 3 [K18584]
* 121321708: leucine-rich repeat protein SHOC-2 [K19613]
* 121326286: leucine-rich repeat protein SHOC-2-like [K19613]
* 121315449: ankyrin repeat domain-containing protein 6-like isoform X1 [K21435]
* ankrd6b (121317592): ankyrin repeat domain-containing protein 6b isoform X1 [K21435]
* 121329488: harmonin [K21877]
* 121294412: transmembrane channel-like protein 3 [K21988]
* 121295290: transmembrane channel-like protein 6 isoform X1 [K21988]
* tmc8 (121295291): transmembrane channel-like protein 7 [K21988]
* 121296394: transmembrane channel-like protein 6 isoform X1 [K21988]
* 121298916: transmembrane channel-like protein 3 [K21988]
* tmc5 (121300651): transmembrane channel-like protein 5 [K21988]
* tmc4 (121302405): transmembrane channel-like protein 7 [K21988]
* 121319060: transmembrane channel-like protein 2-A [K21988]
* tmc1 (121320290): transmembrane channel-like protein 1 [K21988]
* 121326841: transmembrane channel-like protein 2-A [K21988]
* 121331279: transmembrane channel-like protein 5 isoform X1 [K21988]
* 121331281: transmembrane channel-like protein 7 isoform X1 [K21988]
* lima1a (121308947): LIM domain and actin-binding protein 1 [K23026]
* 121313419: catenin delta-2 [K23491]
* 121314365: catenin delta-2 [K23491]
* 121294341: calcium and integrin-binding family member 2-like isoform X1 [K23837]
* 121298913: calcium and integrin-binding family member 2-like isoform X1 [K23837]
* 121298294: LHFPL tetraspan subfamily member 4 protein-like [K23893]
* 121299570: LHFPL tetraspan subfamily member 5 protein-like isoform X1 [K23893]
* 121304704: LHFPL tetraspan subfamily member 5 protein-like [K23893]
* 121305160: LHFPL tetraspan subfamily member 2 protein-like [K23893]
* 121310435: LHFPL tetraspan subfamily member 6 protein-like [K23893]
* 121313646: LHFPL tetraspan subfamily member 2 protein-like [K23893]
* 121317957: LHFPL tetraspan subfamily member 3 protein-like isoform X1 [K23893]
* 121320133: LHFPL tetraspan subfamily member 3 protein isoform X1 [K23893]
* 121328491: LHFPL tetraspan subfamily member 4 protein-like isoform X1 [K23893]
* lhfpl4b (121328784): LHFPL tetraspan subfamily member 3 protein [K23893]
* tmie (121308588): transmembrane inner ear expressed protein [K23907]
* 121313901: transmembrane inner ear expressed protein-like [K23907]
* 121295806: protocadherin-19, delta 2 [K28837]
* pcdh19 (121318798): protocadherin-19, delta 2 [K28837]
* 121329888: plakophilin 3 [K28841]
